Photosynthesis > CAM/C4 photosynthesis > phosphoenolpyruvate (PEP) carboxylase activity
Cucumis sativus, MapMan bin assignment (MapMan store resource 536)

Identifier: 1.4.1
Parent bin: Photosynthesis > CAM/C4 photosynthesis
Child terms with annotated genes: Photosynthesis > CAM/C4 photosynthesis > phosphoenolpyruvate (PEP) carboxylase activity > PEP carboxylase (PPC) (3); Photosynthesis > CAM/C4 photosynthesis > phosphoenolpyruvate (PEP) carboxylase activity > regulatory PPC-phosphorylating kinase (PPCK) (1)

Photosynthesis > CAM/C4 photosynthesis > phosphoenolpyruvate (PEP) carboxylase activity > PEP carboxylase (PPC) (3):
- csav3_4g033150
- csav3_5g028880
- csav3_7g005670

Photosynthesis > CAM/C4 photosynthesis > phosphoenolpyruvate (PEP) carboxylase activity > regulatory PPC-phosphorylating kinase (PPCK) (1):
csav3_3g012120
